Organism: Physcomitrium patens
Source: MapMan bin assignment (PLAZA 5.0)

Component NDUFA1 (2):
- Pp3c10_5690
- Pp3c10_5720

Component NDUFA13 (2):
LOC112282542 LOC112293842

Component NDUFA2 (2):
- LOC112272942 (NADH dehydrogenase [ubiquinone] 1 alpha subcomplex subunit 2)
- LOC112276106 (NADH dehydrogenase [ubiquinone] 1 alpha subcomplex subunit 2)

Component NDUFA5 (1):
- Pp3c5_12290

Component NDUFA6 (2):
LOC112286554, LOC112293162

Component NDUFA7 (1):
- Pp3c16_5680

Component NDUFA8 (3):
LOC112287327 LOC112280576 LOC112280928

Component NDUFA9 (2):
LOC112291441, Pp3c1_35920

Component NDUFA12 (1):
LOC112293094

MapMan bin: Cellular respiration > oxidative phosphorylation > NADH dehydrogenase complex > non-core modules > alpha subcomplex
Identifier: 2.4.1.4.1
Parent bin: Cellular respiration > oxidative phosphorylation > NADH dehydrogenase complex > non-core modules
Child terms with annotated genes: Cellular respiration > oxidative phosphorylation > NADH dehydrogenase complex > non-core modules > alpha subcomplex > component NDUFA1 (2); Cellular respiration > oxidative phosphorylation > NADH dehydrogenase complex > non-core modules > alpha subcomplex > component NDUFA13 (2); Cellular respiration > oxidative phosphorylation > NADH dehydrogenase complex > non-core modules > alpha subcomplex > component NDUFA2 (2); Cellular respiration > oxidative phosphorylation > NADH dehydrogenase complex > non-core modules > alpha subcomplex > component NDUFA5 (1); Cellular respiration > oxidative phosphorylation > NADH dehydrogenase complex > non-core modules > alpha subcomplex > component NDUFA6 (2); Cellular respiration > oxidative phosphorylation > NADH dehydrogenase complex > non-core modules > alpha subcomplex > component NDUFA7 (1); Cellular respiration > oxidative phosphorylation > NADH dehydrogenase complex > non-core modules > alpha subcomplex > component NDUFA8 (3); Cellular respiration > oxidative phosphorylation > NADH dehydrogenase complex > non-core modules > alpha subcomplex > component NDUFA9 (2); Cellular respiration > oxidative phosphorylation > NADH dehydrogenase complex > non-core modules > alpha subcomplex > component NDUFA12 (1)
